# Pyrimidine metabolism - Trueperella pecoris
KEGG pathway tpec00240
Organism: Trueperella pecoris (Prokaryotes > Bacteria > Actinomycetota > Trueperella)
The steps and any description are KEGG's general ones. This genome's genes are matched to them by orthology.
Class: Metabolism > Nucleotide metabolism

[Deoxyribonucleotide biosynthesis, ADP/GDP/CDP/UDP => dATP/dGTP/dCTP/dUTP (module M00053, complete in this genome)]
1) ADP => dADP. dADP + Thioredoxin disulfide + H2O <=> Thioredoxin + ADP (R02017, EC 1.17.4.1). Catalysed by ribonucleoside-diphosphate reductase alpha chain: nrdE (HLG82_09655); ribonucleoside-diphosphate reductase beta chain: nrdF (HLG82_09630).
2) dADP => dATP. ATP + dADP <=> ADP + dATP (R01137, EC 2.7.4.6). Catalysed by nucleoside-diphosphate kinase: ndk (HLG82_06400).
3) New starting compound: GDP => dGDP. dGDP + Thioredoxin disulfide + H2O <=> GDP + Thioredoxin (R02019, EC 1.17.4.1). Catalysed by ribonucleoside-diphosphate reductase alpha chain: nrdE; ribonucleoside-diphosphate reductase beta chain: nrdF.
4) dGDP => dGTP. ATP + dGDP <=> ADP + dGTP (R01857, EC 2.7.4.6). Catalysed by nucleoside-diphosphate kinase: ndk.
5) New starting compound: CDP => dCDP. dCDP + Thioredoxin disulfide + H2O <=> Thioredoxin + CDP (R02024, EC 1.17.4.1). Catalysed by ribonucleoside-diphosphate reductase alpha chain: nrdE; ribonucleoside-diphosphate reductase beta chain: nrdF.
6) dCDP <=> dCTP. ATP + dCDP <=> ADP + dCTP (R02326, EC 2.7.4.6). Catalysed by nucleoside-diphosphate kinase: ndk.
7) New starting compound: UDP => dUDP. dUDP + Thioredoxin disulfide + H2O <=> Thioredoxin + UDP (R02018, EC 1.17.4.1). Catalysed by ribonucleoside-diphosphate reductase alpha chain: nrdE; ribonucleoside-diphosphate reductase beta chain: nrdF.
8) dUDP <=> dUTP. ATP + dUDP <=> ADP + dUTP (R02331, EC 2.7.4.6). Catalysed by nucleoside-diphosphate kinase: ndk.

[De novo pyrimidine biosynthesis, glutamine (+ PRPP) => UMP (module M00051, partly present)]
1) L-Glutamine => Carbamoyl phosphate. 2 ATP + L-Glutamine + HCO3- + H2O <=> 2 ADP + Orthophosphate + L-Glutamate + Carbamoyl phosphate (R00575, EC 6.3.5.5). Catalysed by carbamoyl-phosphate synthase large subunit: carB (HLG82_04940).
2) Carbamoyl phosphate => N-Carbamoyl-L-aspartate. Carbamoyl phosphate + L-Aspartate <=> Orthophosphate + N-Carbamoyl-L-aspartate (R01397, EC 2.1.3.2). Catalysed by aspartate carbamoyltransferase catalytic subunit: HLG82_08785.
3) N-Carbamoyl-L-aspartate <=> (S)-Dihydroorotate. (S)-Dihydroorotate + H2O <=> N-Carbamoyl-L-aspartate (R01993, EC 3.5.2.3). Catalysed by dihydroorotase: HLG82_08780.
4) (S)-Dihydroorotate <=> Orotate. (S)-Dihydroorotate + Quinone <=> Orotate + Hydroquinone (R01868, EC 1.3.5.2). Catalysed by dihydroorotate dehydrogenase: HLG82_08755.
5) Orotate + 5-Phospho-alpha-D-ribose 1-diphosphate <=> Orotidine 5'-phosphate. Orotidine 5'-phosphate + Diphosphate <=> Orotate + 5-Phospho-alpha-D-ribose 1-diphosphate (R01870, EC 2.4.2.10). Catalysed by orotate phosphoribosyltransferase: HLG82_08650, HLG82_08770.
6) Orotidine 5'-phosphate => UMP. Orotidine 5'-phosphate <=> UMP + CO2 (R00965, EC 4.1.1.23). Catalysed by orotidine-5'-phosphate decarboxylase: pyrF (HLG82_08775).

[Pyrimidine deoxyribonucleotide biosynthesis, UDP => dTTP (module M00938, partly present)]
1) UDP => dUDP. Reaction R02018 (nrdE, nrdF), as in step 7 of module M00053.
2) dUDP <=> dUTP. Reaction R02331 (ndk), as in step 8 of module M00053.
3) dUTP => dUMP. Reaction R02100. No gene is listed for this step.
4) dUMP => dTMP. dUMP + 5,10-Methylenetetrahydrofolate <=> Dihydrofolate + dTMP (R02101, EC 2.1.1.45). Catalysed by thymidylate synthase: HLG82_06905.
5) dTMP => dTDP. Reaction R02094. No gene is listed for this step.
6) dTDP <=> dTTP. ATP + dTDP <=> ADP + dTTP (R02093, EC 2.7.4.6). Catalysed by nucleoside-diphosphate kinase: ndk.

[Pyrimidine ribonucleotide biosynthesis, UMP => UDP/UTP,CDP/CTP (module M00052, partly present)]
1) UMP <=> UDP. ATP + UMP <=> ADP + UDP (R00158, EC 2.7.4.22). Catalysed by uridylate kinase: HLG82_06240.
2) UDP <=> UTP. ATP + UDP <=> ADP + UTP (R00156, EC 2.7.4.6). Catalysed by nucleoside-diphosphate kinase: ndk.
3) UTP => CTP. Reaction R00571 or R00573. No gene is listed for this step.
4) CTP <=> CDP. ATP + CDP <=> ADP + CTP (R00570, EC 2.7.4.6). Catalysed by nucleoside-diphosphate kinase: ndk.

[Further reactions]
- 3-Ureidopropionate => beta-Alanine. 3-Ureidopropionate + H2O <=> beta-Alanine + CO2 + Ammonia (R00905, EC 3.5.1.6). Catalysed by beta-ureidopropionase / N-carbamoyl-L-amino-acid hydrolase: HLG82_03085.
- (R)-3-Ureidoisobutyrate => (R)-3-Amino-2-methylpropanoate. (R)-3-Ureidoisobutyrate + H2O <=> (R)-3-Amino-2-methylpropanoate + CO2 + Ammonia (R04666, EC 3.5.1.6). Catalysed by beta-ureidopropionase / N-carbamoyl-L-amino-acid hydrolase: HLG82_03085.
- Uracil => UMP. UMP + Diphosphate <=> Uracil + 5-Phospho-alpha-D-ribose 1-diphosphate (R00966, EC 2.4.2.9). Catalysed by uracil phosphoribosyltransferase: upp (HLG82_10285); pyrimidine operon attenuation protein / uracil phosphoribosyltransferase: HLG82_08790.
- UMP => Uridine. UMP + H2O <=> Uridine + Orthophosphate (R00963, EC 3.1.3.5). Catalysed by 5'-nucleotidase: HLG82_09950; 5'-nucleotidase: HLG82_03010.
- Uridine => UMP. ATP + Uridine <=> ADP + UMP (R00964, EC 2.7.1.48). Catalysed by uridine kinase: udk (HLG82_02100).
- Uridine => UMP. UTP + Uridine <=> UDP + UMP (R00967). Catalysed by uridine kinase: udk.
- Uridine => UMP. GTP + Uridine <=> GDP + UMP (R00968, EC 2.7.1.48). Catalysed by uridine kinase: udk.
- Uridine => UMP. ITP + Uridine <=> IDP + UMP (R00970). Catalysed by uridine kinase: udk.
- Uridine => Uracil. Uridine + H2O <=> Uracil + D-Ribose (R01080, EC 3.2.2.3). Catalysed by inosine/uridine nucleosidase: HLG82_01125.
- Uridine => UMP. dGTP + Uridine <=> dGDP + UMP (R01880). Catalysed by uridine kinase: udk.
- Uridine => UMP. dTTP + Uridine <=> dTDP + UMP (R02097). Catalysed by uridine kinase: udk.
- Uridine => UMP. dCTP + Uridine <=> dCDP + UMP (R02327). Catalysed by uridine kinase: udk.
- Uridine => UMP. dUTP + Uridine <=> dUDP + UMP (R02332). Catalysed by uridine kinase: udk.
- dUMP => Deoxyuridine. dUMP + H2O <=> Deoxyuridine + Orthophosphate (R02102, EC 3.1.3.5). Catalysed by 5'-nucleotidase: HLG82_09950; 5'-nucleotidase: HLG82_03010.
- Deoxyuridine => dUMP. ATP + Deoxyuridine <=> ADP + dUMP (R02099, EC 2.7.1.21). Catalysed by thymidine kinase: HLG82_03910.
- Deoxyuridine <=> Uracil. Deoxyuridine + Orthophosphate <=> Uracil + 2-Deoxy-D-ribose 1-phosphate (R02484, EC 2.4.2.4). Catalysed by thymidine phosphorylase: HLG82_02840.
- dTMP => Thymidine. dTMP + H2O <=> Thymidine + Orthophosphate (R01569, EC 3.1.3.5). Catalysed by 5'-nucleotidase: HLG82_09950; 5'-nucleotidase: HLG82_03010.
- Thymidine => dTMP. ATP + Thymidine <=> ADP + dTMP (R01567, EC 2.7.1.21). Catalysed by thymidine kinase: HLG82_03910.
- Thymidine <=> Thymine + 2-Deoxy-D-ribose 1-phosphate. Thymidine + Orthophosphate <=> Thymine + 2-Deoxy-D-ribose 1-phosphate (R01570, EC 2.4.2.4). Catalysed by thymidine phosphorylase: HLG82_02840.
- dTTP => dTMP. dTTP + H2O <=> dTMP + Diphosphate (R11323, EC 3.6.1.-). Catalysed by nucleoside triphosphate pyrophosphatase: maf (HLG82_01745).
- UTP => UMP. UTP + H2O <=> UMP + Diphosphate (R00662, EC 3.6.1.-). Catalysed by nucleoside triphosphate pyrophosphatase: maf.
- UTP => dUTP. UTP + Formate <=> dUTP + CO2 + H2O (R11635, EC 1.1.98.6). Catalysed by ribonucleoside-triphosphate reductase (formate): nrdD (HLG82_09530).
- CTP => CMP. CTP + H2O <=> CMP + Diphosphate (R00515, EC 3.6.1.-). Catalysed by nucleoside triphosphate pyrophosphatase: maf.
- Cytidine => CMP. ATP + Cytidine <=> ADP + CMP (R00513, EC 2.7.1.48). Catalysed by uridine kinase: udk.
- CMP => Cytidine. CMP + H2O <=> Cytidine + Orthophosphate (R00511, EC 3.1.3.5). Catalysed by 5'-nucleotidase: HLG82_09950; 5'-nucleotidase: HLG82_03010.
- Cytidine => CMP. UTP + Cytidine <=> UDP + CMP (R00516). Catalysed by uridine kinase: udk.
- CMP <=> CDP. ATP + CMP <=> ADP + CDP (R00512, EC 2.7.4.25). Catalysed by CMP/dCMP kinase: cmk (HLG82_04780).
- dCMP => Deoxycytidine. dCMP + H2O <=> Deoxycytidine + Orthophosphate (R01664, EC 3.1.3.5). Catalysed by 5'-nucleotidase: HLG82_09950; 5'-nucleotidase: HLG82_03010.
- dCMP <=> dCDP. ATP + dCMP <=> ADP + dCDP (R01665, EC 2.7.4.25). Catalysed by CMP/dCMP kinase: cmk.
- 2'-Deoxy-5-hydroxymethylcytidine-5'-diphosphate => 2'-Deoxy-5-hydroxymethylcytidine-5'-triphosphate. 2'-Deoxy-5-hydroxymethylcytidine-5'-diphosphate + ATP <=> 2'-Deoxy-5-hydroxymethylcytidine-5'-triphosphate + ADP (R00139, EC 2.7.4.6). Catalysed by nucleoside-diphosphate kinase: ndk.
- Deoxycytidine => Deoxyuridine. Deoxycytidine + H2O <=> Deoxyuridine + Ammonia (R02485, EC 3.5.4.5). Catalysed by cytidine deaminase: HLG82_02835.
- dCTP => dUTP. dCTP + H2O <=> dUTP + Ammonia (R02325, EC 3.5.4.13). Catalysed by dCTP deaminase: HLG82_08970.
- Cytidine => CMP. GTP + Cytidine <=> GDP + CMP (R00517, EC 2.7.1.48). Catalysed by uridine kinase: udk.
- Cytidine => CMP. dATP + Cytidine <=> dADP + CMP (R01548). Catalysed by uridine kinase: udk.
- Cytidine => Uridine. Cytidine + H2O <=> Uridine + Ammonia (R01878, EC 3.5.4.5). Catalysed by cytidine deaminase: HLG82_02835.
- Cytidine => CMP. dGTP + Cytidine <=> dGDP + CMP (R02091). Catalysed by uridine kinase: udk.
- Cytidine => CMP. dCTP + Cytidine <=> dCDP + CMP (R02371). Catalysed by uridine kinase: udk.
- Cytidine => CMP. dUTP + Cytidine <=> dUDP + CMP (R02372). Catalysed by uridine kinase: udk.
- CTP => dCTP. CTP + Formate <=> dCTP + CO2 + H2O (R11636, EC 1.1.98.6). Catalysed by ribonucleoside-triphosphate reductase (formate): nrdD.

[Compounds on the reference map, across all species]
UDP; DNA; RNA; CMP; CTP; L-Glutamine; UTP; Urea; beta-Alanine; UMP; Uracil; CDP; 5-Phospho-alpha-D-ribose 1-diphosphate; Carbamoyl phosphate; Thymine; Thymidine; 3-Oxopropanoate; dCMP; Orotate; Uridine; (S)-Dihydroorotate; dTDP; dTMP; dUMP; Cytosine; Malonate; 5,6-Dihydrouracil; N-Carbamoyl-L-aspartate; dCTP; dTTP; dUTP; Cytidine; Deoxyuridine; 2-Deoxy-D-ribose 1-phosphate; dCDP; Barbiturate; Deoxycytidine; 3',5'-Cyclic CMP; 3-Hydroxypropanoate; Orotidine 5'-phosphate; Pseudouridine 5'-phosphate; (R)-3-Amino-2-methylpropanoate; dUDP; 3'-UMP; Carbamate; Pseudouridine; Methylmalonate; 2',3'-Cyclic CMP; 2',3'-Cyclic UMP; 5-Methylcytosine; 3-Ureidopropionate; 5-Hydroxymethyldeoxycytidylate; 5-Methylbarbiturate; 3'-CMP; P1,P4-Bis(5'-uridyl) tetraphosphate; 2'-Deoxy-5-hydroxymethylcytidine-5'-diphosphate; 2'-Deoxy-5-hydroxymethylcytidine-5'-triphosphate; 3-Oxo-3-ureidopropanoate; (Z)-3-Ureidoacrylate peracid; (Z)-3-Peroxyaminoacrylate; Aminoacrylate; Ureidoacrylate; 3-Oxo-3-ureidoisobutyrate; (R)-5,6-Dihydrothymine; (R)-3-Ureidoisobutyrate; 3',5'-Cyclic UMP

[Modules complete in this genome]
- Deoxyribonucleotide biosynthesis, ADP/GDP/CDP/UDP => dATP/dGTP/dCTP/dUTP (M00053)

[Related pathways]
- Pentose phosphate pathway; Arginine biosynthesis; Alanine, aspartate and glutamate metabolism; Valine, leucine and isoleucine degradation; beta-Alanine metabolism
